Sec61a1
Organism: Mus musculus (translated from human by orthology)
Identifier: P61620
Protein name: Protein transport protein Sec61 subunit alpha isoform 1

Regulation collected from pathway and interaction resources:
Ar (Androgen receptor) regulates transcription of Sec61a1 [HTRIdb; PMID 20610535]
Binding partners, no direction known: Canx [HINT, IntAct; PMID 22314232, 29568061, 35271311]; Cftr [HINT, SPIKE; PMID 17110338, 26618866, 29924966, 17145710]; Hspa5 [BioGRID, Lit-BM-17; PMID 22796945, 26085089]